Glycine cleavage in Sulfurifustis variabilis skN76

Genome GCF_002355415.1 (Gammaproteobacteria); 5 of 5 orthologous groups present.

- GcvP1, Glycine cleavage system protein P (pyridoxal-binding), N-terminal domain (COG0403; EC 1.4.4.2): SVA_RS00695 (WP_096457355.1, 462 aa)
  N(6)-[(R)-lipoyl]-L-lysyl-[glycine-cleavage complex H protein] + glycine + H(+) = N(6)-[(R)-S(8)-aminomethyldihydrolipoyl]-L-lysyl-[glycine-cleavage complex H protein] + CO2
- GcvP2, Glycine cleavage system protein P (pyridoxal-binding), C-terminal domain (COG1003; EC 1.4.4.2): SVA_RS00710 (WP_096457364.1, 485 aa)
  N(6)-[(R)-lipoyl]-L-lysyl-[glycine-cleavage complex H protein] + glycine + H(+) = N(6)-[(R)-S(8)-aminomethyldihydrolipoyl]-L-lysyl-[glycine-cleavage complex H protein] + CO2
- GcvT, Glycine cleavage system protein T (aminomethyltransferase) (COG0404; EC 2.1.2.10): SVA_RS00685 (WP_096457349.1, 365 aa)
  N(6)-[(R)-S(8)-aminomethyldihydrolipoyl]-L-lysyl-[protein] + (6S)-5,6,7,8-tetrahydrofolate = N(6)-[(R)-dihydrolipoyl]-L-lysyl-[protein] + (6R)-5,10-methylene-5,6,7,8-tetrahydrofolate + NH4(+)
- GcvH, Glycine cleavage system protein H (lipoate-binding) (COG0509): SVA_RS00690 (WP_096457352.1, 131 aa), SVA_RS14685 (WP_096461932.1, 145 aa)
- Lpd, Dihydrolipoyl dehydrogenase (COG1249; EC 1.8.1.4): SVA_RS00170 (WP_096457071.1, 483 aa), SVA_RS00640 (WP_096457322.1, 449 aa), SVA_RS06730 (WP_096460506.1, 711 aa), SVA_RS14140 (WP_096461831.1, 900 aa), SVA_RS15455 (WP_096462077.1, 484 aa)
  N(6)-[(R)-dihydrolipoyl]-L-lysyl-[protein] + NAD(+) = N(6)-[(R)-lipoyl]-L-lysyl-[protein] + NADH + H(+)
